Organism: Actinophytocola oryzae. Proteins placed by automatic annotation (unreviewed entries).

Sub-pathway: L-cysteine from L-homocysteine and L-serine
Step 1 of 2: cystathionine beta-synthase (EC 4.2.1.22). Genes: CLV71_110210 (A0A4R7VDB7)
  L-homocysteine + L-serine = L,L-cystathionine + H2O [RHEA:10112]

Pathway: L-cysteine biosynthesis (amino-acid biosynthesis) in Actinophytocola oryzae.
